PlantSEED subsystem: Trehalose  metabolism

Organism: Malus domestica. PlantSEED functional roles with their genes and reactions; genes were assigned by protein similarity to curated Arabidopsis enzymes.

Hexokinase (EC 2.7.1.1)
  genes: MDP0000285144, MDP0000242267, MDP0000250244, MDP0000175245, MDP0000309677, MDP0000823956, MDP0000849870, MDP0000181206
  ATP + beta-D-Glucose <=> ADP + H+ + beta-D-Glucose 6-phosphate
  ATP + MANNOSE <=> ADP + H+ + D-mannose-6-phosphate
  ATP + alpha-D-Galactose <=> ADP + H+ + D-Galactose 1-phosphate
  ATP + alpha-D-Glucose <=> ADP + H+ + alpha-D-Glucose 6-phosphate
  ATP + beta-D-Fructose <=> ADP + H+ + beta-D-Fructose 6-phosphate
Alpha,alpha-trehalose-phosphate synthase [UDP-forming] (EC 2.4.1.15)
  genes: MDP0000799020, MDP0000838058, MDP0000919905, MDP0000856196, MDP0000311391, MDP0000265728, MDP0000245741, MDP0000300265, MDP0000278633, MDP0000913703, MDP0000258781, MDP0000135837, MDP0000242929, MDP0000372287, MDP0000227381, MDP0000139096, MDP0000267875
  UDP-glucose + alpha-D-Glucose 6-phosphate <=> UDP + H+ + Trehalose 6-phosphate
Trehalose-6-phosphate phosphatase (EC 3.1.3.12)
  genes: MDP0000799020, MDP0000838058, MDP0000919905, MDP0000856196, MDP0000311391, MDP0000265728, MDP0000245741, MDP0000300265, MDP0000278633, MDP0000913703, MDP0000258781, MDP0000135837, MDP0000242929, MDP0000270057, MDP0000229001, MDP0000251585, MDP0000129573, MDP0000205969, MDP0000245376, MDP0000311007, MDP0000262252, MDP0000526275, MDP0000848217, MDP0000194123, MDP0000256194
  H2O + Trehalose 6-phosphate <=> Phosphate + TRHL
Trehalase (EC 3.2.1.28)
  genes: MDP0000315187, MDP0000235673
  H2O + TRHL <=> 2 beta-D-Glucose

Class: Carbohydrates

MetaCyc pathways covered: trehalose degradation II (cytosolic); trehalose biosynthesis I